Protein homeostasis > autophagy > phagophore expansion > ATG8-phosphatidylethanolamine conjugation system
Vaccinium macrocarpon, MapMan bin assignment (PLAZA 5.0)

Identifier: 19.3.3.4
Parent bin: Protein homeostasis > autophagy > phagophore expansion
Child terms with annotated genes: Protein homeostasis > autophagy > phagophore expansion > ATG8-phosphatidylethanolamine conjugation system > ubiquitin-fold protein (ATG8) (7); Protein homeostasis > autophagy > phagophore expansion > ATG8-phosphatidylethanolamine conjugation system > ATG8-maturation peptidase (ATG4) (2); Protein homeostasis > autophagy > phagophore expansion > ATG8-phosphatidylethanolamine conjugation system > ATG8-conjugation E2 protein (ATG3) (1)

Protein homeostasis > autophagy > phagophore expansion > ATG8-phosphatidylethanolamine conjugation system > ubiquitin-fold protein (ATG8) (7):
vmacro02228, vmacro02369, vmacro09703, vmacro13438, vmacro14090, vmacro15808, vmacro23212

Protein homeostasis > autophagy > phagophore expansion > ATG8-phosphatidylethanolamine conjugation system > ATG8-maturation peptidase (ATG4) (2):
vmacro09116 vmacro10687

Protein homeostasis > autophagy > phagophore expansion > ATG8-phosphatidylethanolamine conjugation system > ATG8-conjugation E2 protein (ATG3) (1):
- vmacro09915
